Organism: Sulfuriferula AH1, genome GCF_002162035.1 (Betaproteobacteria); 20 of 27 orthologous groups of one pathway present.

- FimT, Type IV pilus assembly protein FimT or FimU (COG4970): CAP31_RS08175 (WP_087447084.1, 169 aa)
- GspD, Type II/type III secretion systems/type IV pilus secretin GspD/PulD/PilQ/YscC/InvG/EscC/HrcC,GspD/ SctC family (COG1450): CAP31_RS04470 (WP_087446439.1, 574 aa), CAP31_RS10925 (WP_087447562.1, 281 aa), CAP31_RS13365 (WP_087447992.1, 593 aa)
- GspE, Type II secretion system/type IV pilus assembly ATPase GspE/PulE/PilB (COG2804): CAP31_RS01795 (WP_087445971.1, 573 aa), CAP31_RS04535 (WP_087446451.1, 566 aa), CAP31_RS11270 (WP_087447620.1, 744 aa), CAP31_RS13355 (WP_087447990.1, 565 aa)
- GspF, Type II secretion system/type IV pilus membrane platform protein GspF/PulF/PilC (COG1459): CAP31_RS01790 (WP_087445970.1, 408 aa), CAP31_RS04530 (WP_087446450.1, 409 aa), CAP31_RS13350 (WP_087447989.1, 401 aa)
- GspL, Type II secretion system/type IV pilus alignment protein GspL/PulL/PilM (COG4972): CAP31_RS02350 (WP_223247338.1, 358 aa), CAP31_RS04490 (WP_223247362.1, 301 aa)
- GspM, Type II secretion system/type IV pilus alignment protein GspM/PulM/PilN (COG3166): CAP31_RS02355 (WP_087446068.1, 197 aa), CAP31_RS04485 (WP_087446442.1, 216 aa)
- GspO, Type II secretion system/type IV prepilin peptidase GspO/PulO/PilD (COG1989): CAP31_RS01785 (WP_087448208.1, 285 aa)
- GspO, Type II secretion system/type IV prepilin peptidase GspO/PulO/PilD (COG2165): CAP31_RS13325 (WP_223247289.1, 242 aa), CAP31_RS15225 (WP_087446448.1, 128 aa), CAP31_RS15230 (WP_087446449.1, 148 aa)
- ComE, Type II secretion system/DNA uptake membrane channel ComE/HofQ (COG4796): CAP31_RS02370 (WP_223247339.1, 741 aa)
- PilO, Type II secretion system/type IV pilus alignment protein PilO (COG3167): CAP31_RS02360 (WP_087446069.1, 208 aa), CAP31_RS04480 (WP_087446441.1, 219 aa)
- FimV, Type IV pilus assembly protein FimV (COG3170): CAP31_RS02450 (WP_087446084.1, 522 aa), CAP31_RS02955 (WP_189836633.1, 906 aa)
- PilA, Type IV pilus major pilin PilA (COG4969): CAP31_RS15215 (WP_087446420.1, 144 aa)
- PilE, Type IV pilus minor pilin/pseudopilin PilE (COG4968): CAP31_RS08170 (WP_087448321.1, 155 aa)
- PilF, Type IV pilus assembly pilotin PilF, contains TPR repeats (COG3063): CAP31_RS07225 (WP_223247410.1, 837 aa), CAP31_RS07590 (WP_189836598.1, 541 aa), CAP31_RS10210 (WP_087447430.1, 259 aa)
- PilJ, PilJ domain of type IV pilus chemoreceptor PilJ (COG6004): CAP31_RS02275 (WP_087446054.1, 710 aa)
- PilT, Type IV pilus retraction ATPase PilT/PilU (COG2805): CAP31_RS02425 (WP_087446080.1, 347 aa)
- PilV, Type IV pilus minor pilin/pseudopilin PilV (COG4967): CAP31_RS04510 (WP_087446446.1, 181 aa), CAP31_RS08180 (WP_087447085.1, 155 aa)
- PilW, Type IV pilus minor pilin/pseudopilin PilW (COG4966): CAP31_RS08185 (WP_087447086.1, 358 aa)
- PilX, Type IV pilus assembly protein PilX (COG4726): CAP31_RS08190 (WP_087447087.1, 198 aa)
- PilY1, Type IV pilus tip-associated adhesin PilY1 (COG3419): CAP31_RS08195 (WP_157662707.1, 1011 aa)
Not found in this genome: EpsS (COG6003), GspC (COG3031), GspN (COG6001), GspS (COG6002), PulJ (COG4795), PilX2 (COG6006), PilY2 (COG6005)

Pathway or system: Type II secretion/Type IV pili.
